One subsystem of Path2Models BMID000000140610, a genome-scale metabolic model of Schizophyllum commune (strain H4-8 / FGSC 9210): 26 reactions and 33 genes.
The model assigns no subsystems; reactions are grouped by the KEGG pathway of their KEGG reaction, so a group may be only a fragment of its pathway. Arrows are two-way because the pipeline did not curate directions.

1. oxalosuccinate carboxy-lyase (2-oxoglutarate-forming), EC 1.1.1.41, 1.1.1.42, 4.1.1.-
   H(+) + oxalatosuccinate(3-) <=> CO(2) + 2-oxoglutarate  (intracellular)
   Genes: SCHCODRAFT_02637221 or SCHCODRAFT_02609880 or SCHCODRAFT_02254325

2. R00621, EC 1.2.4.2
   2 H(+) + 2-oxoglutarate + Thiamine diphosphate <=> CO(2) + 3-Carboxy-1-hydroxypropyl-ThPP  (intracellular)
   Genes: SCHCODRAFT_02614888

3. R03316, EC 1.2.4.2
   [Dihydrolipoyllysine-residue succinyltransferase] S-succinyldihydrolipoyllysine + Thiamine diphosphate <=> 3-Carboxy-1-hydroxypropyl-ThPP + Enzyme N6-(lipoyl)lysine  (intracellular)
   Genes: SCHCODRAFT_02614888

4. R03270, EC 1.2.4.1
   H(+) + [Dihydrolipoyllysine-residue acetyltransferase] S-acetyldihydrolipoyllysine + Thiamine diphosphate <=> 2-Hydroxyethyl-ThPP + Enzyme N6-(lipoyl)lysine  (intracellular)
   Genes: SCHCODRAFT_02499212 or SCHCODRAFT_02608798 or SCHCODRAFT_02626643 or SCHCODRAFT_02643648 or SCHCODRAFT_02609793

5. pyruvate:thiamin diphosphate acetaldehydetransferase (decarboxylating), EC 1.2.4.1, 2.2.1.6, 4.1.1.1
   H(+) + H(+) + pyruvate + Thiamine diphosphate <=> CO(2) + 2-Hydroxyethyl-ThPP  (intracellular)
   Genes: SCHCODRAFT_02626643 or SCHCODRAFT_02499212 or SCHCODRAFT_02608798 or SCHCODRAFT_02608404 or SCHCODRAFT_02511095 or SCHCODRAFT_02643648 or SCHCODRAFT_02609793

6. ATP:oxaloacetate carboxy-lyase (transphosphorylating;phosphoenolpyruvate-forming), EC 4.1.1.49
   CO(2) + ADP + phosphoenolpyruvate <=> ATP + oxaloacetate  (intracellular)
   Genes: SCHCODRAFT_02625339 or SCHCODRAFT_02633389

7. acetyl-CoA:oxaloacetate C-acetyltransferase [(pro-S)-carboxymethyl-forming, ADP-phosphorylating], EC 2.3.3.8, 4.1.3.6
   CoA + citrate + ATP <=> acetyl-CoA(4-) + oxaloacetate + ADP + phosphate  (intracellular)
   Genes: SCHCODRAFT_02636059 or SCHCODRAFT_02643117 or SCHCODRAFT_02605913 or SCHCODRAFT_02625961

8. acetyl-CoA:enzyme N6-(dihydrolipoyl)lysine S-acetyltransferase, EC 2.3.1.12
   dihydrolipoylprotein + acetyl-CoA(4-) <=> CoA + [Dihydrolipoyllysine-residue acetyltransferase] S-acetyldihydrolipoyllysine  (intracellular)
   Genes: SCHCODRAFT_02609793 or SCHCODRAFT_02499212 or SCHCODRAFT_02626643 or SCHCODRAFT_02643648 or SCHCODRAFT_02608798

9. acetyl-CoA:oxaloacetate C-acetyltransferase (thioester-hydrolysing), EC 2.3.3.1, 2.3.3.3, 4.1.3.7
   H2O + acetyl-CoA(4-) + oxaloacetate <=> H(+) + CoA + citrate  (intracellular)
   Genes: SCHCODRAFT_02643117 or SCHCODRAFT_02605913 or SCHCODRAFT_02625961 or SCHCODRAFT_02636059

10. citrate hydro-lyase (cis-aconitate-forming), EC 4.2.1.3, 4.2.1.4
   H2O + cis-aconitate(3-) <=> citrate  (intracellular)
   Genes: SCHCODRAFT_02643998 or SCHCODRAFT_02697228

11. pyruvate:ferredoxin 2-oxidoreductase (CoA-acetylating), EC 1.2.7.-, 1.2.7.1
   H(+) + CO(2) + reduced ferredoxin + acetyl-CoA(4-) <=> CoA + oxidized ferredoxin + pyruvate  (intracellular)
   Genes: SCHCODRAFT_02499212 or SCHCODRAFT_02643648 or SCHCODRAFT_02609793 or SCHCODRAFT_02608798

12. 2-oxoglutarate:ferredoxin oxidoreductase (decarboxylating), EC 1.2.7.3
   2 H(+) + CO(2) + 2 reduced ferredoxin + succinyl-CoA(5-) <=> CoA + 2 oxidized ferredoxin + 2-oxoglutarate  (intracellular)
   Genes: SCHCODRAFT_02643648 or SCHCODRAFT_02614888 or SCHCODRAFT_02606733

13. Isocitrate:NAD+ oxidoreductase (decarboxylating), EC 1.1.1.286, 1.1.1.41
   NAD(+) + isocitrate(3-) <=> NADH(2-) + CO(2) + 2-oxoglutarate  (intracellular)
   Genes: SCHCODRAFT_02609880 or SCHCODRAFT_02254325 or SCHCODRAFT_02637221

14. GTP:oxaloacetate carboxy-lyase (adding GTP;phosphoenolpyruvate-forming), EC 4.1.1.32
   H(+) + oxaloacetate + GTP <=> CO(2) + GDP(2-) + phosphoenolpyruvate  (intracellular)
   Genes: SCHCODRAFT_02625339 or SCHCODRAFT_02633389

15. ITP:oxaloacetate carboxy-lyase (adding ITP; phosphoenolpyruvate-forming), EC 4.1.1.32, 4.1.1.49
   H(+) + CO(2) + phosphoenolpyruvate + IDP <=> ITP(3-) + oxaloacetate  (intracellular)
   Genes: SCHCODRAFT_02625339 or SCHCODRAFT_02633389

16. Succinate:CoA ligase (IDP-forming), EC 6.2.1.4
   H(+) + phosphate + IDP + succinyl-CoA(5-) <=> CoA + succinate(2-) + ITP(3-)  (intracellular)
   Genes: SCHCODRAFT_02612130 or SCHCODRAFT_02612608

17. Succinate:CoA ligase (ADP-forming), EC 6.2.1.4, 6.2.1.5
   ADP + phosphate + succinyl-CoA(5-) <=> CoA + succinate(2-) + ATP  (intracellular)
   Genes: SCHCODRAFT_02612130 or SCHCODRAFT_02612608

18. Succinate:CoA ligase (GDP-forming), EC 6.2.1.4
   H(+) + CoA + succinate(2-) + GTP <=> GDP(2-) + phosphate + succinyl-CoA(5-)  (intracellular)
   Genes: SCHCODRAFT_02612130 or SCHCODRAFT_02612608

19. succinyl-CoA:enzyme N6-(dihydrolipoyl)lysine S-succinyltransferase, EC 2.3.1.61
   dihydrolipoylprotein + succinyl-CoA(5-) <=> CoA + [Dihydrolipoyllysine-residue succinyltransferase] S-succinyldihydrolipoyllysine  (intracellular)
   Genes: SCHCODRAFT_02606733 or SCHCODRAFT_02643648 or SCHCODRAFT_02614888

20. Succinate:ubiquinone oxidoreductase, EC 1.3.5.1
   succinate(2-) + Ubiquinone <=> Ubiquinol + fumarate(2-)  (intracellular)
   Genes: SCHCODRAFT_02616106 or SCHCODRAFT_02611771 or SCHCODRAFT_02605941 or SCHCODRAFT_02643337

21. (S)-malate hydro-lyase (fumarate-forming), EC 4.2.1.2
   H2O + fumarate(2-) <=> (S)-malate  (intracellular)
   Genes: SCHCODRAFT_02609809

22. (S)-malate:NAD+ oxidoreductase, EC 1.1.1.299, 1.1.1.37, 1.1.1.38
   H(+) + NADH(2-) + oxaloacetate <=> NAD(+) + (S)-malate  (intracellular)
   Genes: SCHCODRAFT_02645782 or SCHCODRAFT_02638923

23. enzyme N6-(dihydrolipoyl)lysine:NAD+ oxidoreductase, EC 1.8.1.4
   H(+) + NADH(2-) + Enzyme N6-(lipoyl)lysine <=> dihydrolipoylprotein + NAD(+)  (intracellular)
   Genes: SCHCODRAFT_02643648 or SCHCODRAFT_02614888 or SCHCODRAFT_02606733 or SCHCODRAFT_02616011 or SCHCODRAFT_02607837 or SCHCODRAFT_02609150 or SCHCODRAFT_02499212 or SCHCODRAFT_02626643 or SCHCODRAFT_02609793 or SCHCODRAFT_02608798

24. Pyruvate:carbon-dioxide ligase (ADP-forming), EC 6.4.1.1
   pyruvate + ATP + bicarbonate <=> H(+) + oxaloacetate + ADP + phosphate  (intracellular)
   Genes: SCHCODRAFT_02494203

25. Isocitrate:NADP+ oxidoreductase, EC 1.1.1.42
   H(+) + oxalatosuccinate(3-) + NADPH <=> NADP(+) + isocitrate(3-)  (intracellular)
   Genes: SCHCODRAFT_02637221 or SCHCODRAFT_02609880 or SCHCODRAFT_02254325

26. isocitrate hydro-lyase (cis-aconitate-forming), EC 4.2.1.3
   H2O + cis-aconitate(3-) <=> isocitrate(3-)  (intracellular)
   Genes: SCHCODRAFT_02643998 or SCHCODRAFT_02697228

Subsystem: Citrate cycle (TCA cycle)